# Cellular respiration > oxidative phosphorylation > NADH dehydrogenase complex > non-core modules > alpha subcomplex > component NDUFA3

Organism: Gossypium hirsutum
Source: MapMan bin assignment (PLAZA 5.0)

Genes assigned to this bin (4):
Gohir.A11G097900, Gohir.A12G113200, Gohir.D11G102600, Gohir.D12G116700

Identifier: 2.4.1.4.1.3
Parent bin: Cellular respiration > oxidative phosphorylation > NADH dehydrogenase complex > non-core modules > alpha subcomplex
